A KEGG organism pathway
Organism: Qipengyuania xiapuensis (Prokaryotes > Bacteria > Alphaproteobacteria > Qipengyuania)
Derived from the reference map by orthology, which does not show that the pathway is active here.
Only part of this genome's gene assignments is listed here.

Reactions:
  gamma-L-Glutamyl-L-cysteine => Glutathione. ATP + gamma-L-Glutamyl-L-cysteine + Glycine <=> ADP + Orthophosphate + Glutathione (R00497, EC 6.3.2.3). Catalysed by glutathione synthase: gshB (K3162_01670).
  NADPH + Glutathione disulfide => NADP+ + Glutathione. 2 Glutathione + NADP+ <=> Glutathione disulfide + NADPH + H+ (R00115, EC 1.8.1.7). Catalysed by glutathione reductase (NADPH): gorA (K3162_12780).
  Glutathione => Cys-Gly + L-Glutamate. Glutathione + H2O <=> Cys-Gly + L-Glutamate (R00494, EC 3.4.19.13). Catalysed by gamma-glutamyltranspeptidase / glutathione hydrolase: ggt (K3162_08215), ggt (K3162_11975).
  Cys-Gly => Glycine + L-Cysteine. Cys-Gly + H2O <=> L-Cysteine + Glycine (R00899, EC 3.4.11.2). Catalysed by aminopeptidase N: pepN (K3162_08875).
  Glutathione + L-Amino acid => (5-L-Glutamyl)-L-amino acid + Cys-Gly. Glutathione + L-Amino acid <=> Cys-Gly + (5-L-Glutamyl)-L-amino acid (R01262, EC 2.3.2.2). Catalysed by gamma-glutamyltranspeptidase / glutathione hydrolase: ggt.
  R-S-Glutathione => R-S-Cysteinylglycine + L-Glutamate. R-S-Glutathione + H2O <=> R-S-Cysteinylglycine + L-Glutamate (R03916, EC 2.3.2.2). Catalysed by gamma-glutamyltranspeptidase / glutathione hydrolase: ggt.
  R-S-Cysteinylglycine => S-Substituted L-cysteine + Glycine. R-S-Cysteinylglycine + H2O <=> S-Substituted L-cysteine + Glycine (R04951, EC 3.4.11.2). Catalysed by aminopeptidase N: pepN.
  NADP+ => NADPH. beta-D-Glucose 6-phosphate + NADP+ <=> D-Glucono-1,5-lactone 6-phosphate + NADPH + H+ (R02736, EC 1.1.1.363, 1.1.1.49). Catalysed by glucose-6-phosphate 1-dehydrogenase: zwf (K3162_11060).

Name of this pathway: Glutathione metabolism - Qipengyuania xiapuensis
KEGG pathway qxi00480
Class: Metabolism > Metabolism of other amino acids
